Organism: Brachypodium distachyon
Source: MapMan bin assignment (PLAZA 5.0)

Genes assigned to this bin (1):
- LOC100834035 (GPI ethanolamine phosphate transferase 3)

MapMan bin: Protein modification > lipidation > glycophosphatidylinositol (GPI) anchor addition > GPI pre-assembly > phosphodiesterase (PIG-O)
Identifier: 18.3.4.1.8
Parent bin: Protein modification > lipidation > glycophosphatidylinositol (GPI) anchor addition > GPI pre-assembly
